# Coenzyme metabolism > phylloquinone biosynthesis > multifunctional phylloquinone biosynthesis protein (PHYLLO)

Organism: Petunia axillaris
Source: MapMan bin assignment (PLAZA 5.0)

Genes assigned to this bin (1):
- Peaxi162Scf00396g01321

Identifier: 7.14.3
Parent bin: Coenzyme metabolism > phylloquinone biosynthesis
